AMP biosynthesis via salvage pathway in Companilactobacillus nantensis DSM 16982

Class: Purine metabolism. Proteins placed by automatic annotation (unreviewed entries).

Sub-pathway: AMP from ADP
Step 1 of 1: adenylate kinase (EC 2.7.4.3). Genes: adk (FD31_GL001916, A0A0R1WK89)
  AMP + ATP = 2 ADP [RHEA:12973]

Sub-pathway: AMP from adenine
Step 1 of 1: adenine phosphoribosyltransferase (EC 2.4.2.7). Genes: apt (FD31_GL002200, A0A0R1WJI4)
  AMP + diphosphate = 5-phospho-alpha-D-ribose 1-diphosphate + adenine [RHEA:16609]
